Organism: Streptomyces luteolifulvus. Proteins placed by automatic annotation (unreviewed entries).

Sub-pathway: L-glutamate 5-semialdehyde from L-glutamate
Step 1 of 2: glutamate 5-kinase (EC 2.7.2.11). Genes: proB (F7R91_15780, A0A6H9V0U2)
  L-glutamate + ATP = L-glutamyl 5-phosphate + ADP [RHEA:14877]
Step 2 of 2: glutamate-5-semialdehyde dehydrogenase (EC 1.2.1.41). Genes: proA (F7R91_15770, A0A6H9UYU5)
  L-glutamate 5-semialdehyde + phosphate + NADP(+) = L-glutamyl 5-phosphate + NADPH + H(+) [RHEA:19541]

Sub-pathway: L-proline from L-glutamate 5-semialdehyde
Step 1 of 1: pyrroline-5-carboxylate reductase (EC 1.5.1.2). Genes: proC (F7R91_29775, A0A6H9US85)
  L-proline + NADP(+) = (S)-1-pyrroline-5-carboxylate + NADPH + 2 H(+) [RHEA:14109]
  L-proline + NAD(+) = (S)-1-pyrroline-5-carboxylate + NADH + 2 H(+) [RHEA:14105]

Not placed at a step:
Other members. Genes: rocD (F7R91_19395, A0A6H9UXM2), rocD (F7R91_17315, A0A6H9UYG3)

Pathway: L-proline biosynthesis (amino-acid biosynthesis) in Streptomyces luteolifulvus.
